Organism: Colletotrichum plurivorum. Proteins placed by automatic annotation (unreviewed entries).

Sub-pathway: 5-aminolevulinate from glycine
Step 1 of 1: 5-aminolevulinate synthase (EC 2.3.1.37). Genes: CPLU01_07328 (A0A8H6KFA9)
  succinyl-CoA + glycine + H(+) = 5-aminolevulinate + CO2 + CoA [RHEA:12921]

Sub-pathway: coproporphyrinogen-III from 5-aminolevulinate
Step 1 of 4: porphobilinogen synthase (EC 4.2.1.24). Genes: CPLU01_04347 (A0A8H6KQM5)
  2 5-aminolevulinate = porphobilinogen + 2 H2O + H(+) [RHEA:24064]
Step 4 of 4: uroporphyrinogen decarboxylase (EC 4.1.1.37). Genes: CPLU01_01401 (A0A8H6U429)
  uroporphyrinogen III + 4 H(+) = coproporphyrinogen III + 4 CO2 [RHEA:19865]
  uroporphyrinogen I + 4 H(+) = coproporphyrinogen I + 4 CO2 [RHEA:31239]

Sub-pathway: protoporphyrin-IX from protoporphyrinogen-IX
Step 1 of 1: protoporphyrinogen oxidase (EC 1.3.3.4). Genes: CPLU01_00524 (A0A8H6U5I5)
  protoporphyrinogen IX + 3 O2 = protoporphyrin IX + 3 H2O2 [RHEA:25576]

Not placed at a step:
Other members. Genes: CPLU01_05203 (A0A8H6KMI5), CPLU01_03314 (A0A8H6KT39), CPLU01_06357 (A0A8H6NGY3), CPLU01_04677 (A0A8H6NIG1)

Pathway: protoporphyrin-IX biosynthesis (porphyrin-containing compound metabolism) in Colletotrichum plurivorum.
